Organism: Denitrovibrio acetiphilus DSM 12809, genome GCF_000025725.1 (Deferribacterota); 11 of 21 orthologous groups of one pathway present.

- TufA, Translation elongation factor EF-Tu, a GTPase (COG0050): DACET_RS01795 (WP_013009702.1, 394 aa)
- Pth, Peptidyl-tRNA hydrolase (COG0193; EC 3.1.1.29): DACET_RS00360 (WP_013009425.1, 197 aa)
- PrfA, Protein chain release factor RF1 (COG0216): DACET_RS11580 (WP_013011564.1, 356 aa)
- Efp, Translation elongation factor P (EF-P)/translation initiation factor 5A (eIF-5A) (COG0231): DACET_RS00325 (WP_013009418.1, 189 aa)
- Tsf, Translation elongation factor EF-Ts (COG0264): DACET_RS12785 (WP_013011792.1, 291 aa)
- InfC, Translation initiation factor IF-3 (COG0290): DACET_RS09870 (WP_013011232.1, 184 aa)
- InfA, Translation initiation factor IF-1 (COG0361): DACET_RS01985 (WP_013009738.1, 74 aa)
- FusA, Translation elongation factor EF-G, a GTPase (COG0480): DACET_RS01860 (WP_013009714.1, 690 aa), DACET_RS06045 (WP_013010496.1, 687 aa)
- InfB, Translation initiation factor IF-2, a GTPase (COG0532): DACET_RS06755 (WP_013010640.1, 1083 aa)
- PrfB, Protein chain release factor PrfB (COG1186): DACET_RS07070 (WP_013010698.1, 371 aa)
- SelB, Selenocysteine-specific translation elongation factor SelB (COG3276): DACET_RS04240 (WP_013010154.1, 617 aa)
Not found in this genome: SUI1 (COG0023), SUI2 (COG1093), GCD2 (COG1184), eRF1 (COG1503), GCD7 (COG1601), TIF6 (COG1976), EFB1 (COG2092), PrfC (COG4108), TEF1 (COG5256), GCD11 (COG5257)

Pathway or system: Translation factors.
